Organism: Tripterygium wilfordii
Source: MapMan bin assignment (PLAZA 5.0)

Genes assigned to this bin (1):
- TWI79G1082

MapMan bin: Multi-process regulation > phosphatidylinositol and inositol phosphate system > degradation > inositol-polyphosphate 1-phosphatase (SAL)
Identifier: 27.5.2.3
Parent bin: Multi-process regulation > phosphatidylinositol and inositol phosphate system > degradation
